Pathway: RNA polymerase - Psychroflexus torquis
KEGG pathway ptq03020
Organism: Psychroflexus torquis (Prokaryotes > Bacteria > Bacteroidota > Psychroflexus)
Derived from the reference map by orthology, which does not show that the pathway is active here.
Class: Genetic Information Processing > Transcription

## Genes
P700755_002581: DNA-directed RNA polymerase beta subunit RpoB [K03043; EC 2.7.7.6]
P700755_002582: DNA-directed RNA polymerase beta' subunit RpoC [K03046; EC 2.7.7.6]
P700755_000990: DNA-directed RNA polymerase alpha subunit RpoA [K03040; EC 2.7.7.6]
